Phenylacetate degradation in Nocardioides currus

Class: Aromatic compound metabolism. Proteins placed by automatic annotation (unreviewed entries).

Member: phenylacetate--CoA ligase (EC 6.2.1.30). Genes: paaF (C7S10_16340, A0A2R7YUV0)
  2-phenylacetate + ATP + CoA = phenylacetyl-CoA + AMP + diphosphate [RHEA:20956]
